Amino acids and related molecules in Mesoaciditoga lauensis cd 1655R DSM 25116
Subsystem of EMBL GEMs Mesoaciditoga lauensis cd 1655R DSM 25116, a genome-scale metabolic model of Mesoaciditoga lauensis cd 1655R DSM 25116. It holds 5 reactions and 4 genes.
The model file names no subsystems; reactions are grouped by the subsystem or pathway that their identifiers have in BiGG, VMH, KEGG or MetaCyc, so a group may be only a fragment of its pathway.

- N2-Acetyl-L-ornithine + H2O → Acetate + L Ornithine in the cytosol. Acetylornithine deacetylase (EC 3.5.1.14, 3.5.1.16), encoded by WP_081895208.1.
- Carbamoyl phosphate + L Ornithine ⇌ L-Citrulline + H+ + Phosphate in the cytosol. Ornithine carbamoyltransferase (EC 2.1.3.3), encoded by WP_036223633.1.
- H2O + 4-Imidazolone-5-propanoate → N-Formimidoyl-L-glutamate in the cytosol. Imidazolonepropionase (EC 3.5.2, 3.5.2.7), encoded by WP_036221358.1.
- Reduced thioredoxin + L Methionine S oxide → H2O + L-Methionine + Oxidized thioredoxin in the cytosol. L methionine S oxide reductase  trdrd (EC 1.8.4.13, 1.8.4.14), encoded by WP_051962661.1.
- Hydrogen peroxide + L-Methionine → H2O + L Methionine S oxide in the cytosol. L methionine S oxide reductase  H2O2, encoded by WP_051962661.1.